Pathway: DNA replication - Veillonella atypica
KEGG pathway vat03030
Organism: Veillonella atypica (Prokaryotes > Bacteria > other Bacillota > Veillonella)
Derived from the reference map by orthology, which does not show that the pathway is active here.
Class: Genetic Information Processing > Replication and repair

A complex network of interacting proteins and enzymes is required for DNA replication. Generally, DNA replication follows a multistep enzymatic pathway. At the DNA replication fork, a DNA helicase (DnaB or MCM complex) precedes the DNA synthetic machinery and unwinds the duplex parental DNA in cooperation with the SSB or RPA. On the leading strand, replication occurs continuously in a 5 to 3 direction, whereas on the lagging strand, DNA replication occurs discontinuously by synthesis and joining of short Okazaki fragments. In prokaryotes, the leading strand replication apparatus consists of a DNA polymerase (pol III core), a sliding clamp (beta), and a clamp loader (gamma delta complex). The DNA primase (DnaG) is needed to form RNA primers. Normally, during replication of the lagging-strand DNA template, an RNA primer is removed either by an RNase H or by the 5 to 3 exonuclease activity of DNA pol I, and the DNA ligase joins the Okazaki fragments. In eukaryotes, three DNA polymerases (alpha, delta, and epsilon) have been identified. DNA primase forms a permanent complex with DNA polymerase alpha. PCNA and RFC function as a clamp and a clamp loader. FEN 1 and RNase H1 remove the RNA from the Okazaki fragments and DNA ligase I joins the DNA.

Genes:
- B7L28_02145: exonuclease [K02342; EC 2.7.7.7]
- B7L28_07110: DNA polymerase III subunit alpha [K02337; EC 2.7.7.7]
- B7L28_04625: DNA polymerase III subunit alpha [K03763; EC 2.7.7.7]
- B7L28_08425: hypothetical protein [K02343; EC 2.7.7.7]
- B7L28_02945: hypothetical protein [K02341; EC 2.7.7.7]
- B7L28_04630: DNA polymerase III subunit delta [K02340; EC 2.7.7.7]
- B7L28_00010: DNA polymerase III subunit beta [K02338; EC 2.7.7.7]
- B7L28_08710: replicative DNA helicase [K02314; EC 5.6.2.3]
- B7L28_06010: DNA primase [K02316; EC 2.7.7.101]
- B7L28_01815: single-stranded DNA-binding protein [K03111]
- B7L28_04695: ribonuclease HII [K03470; EC 3.1.26.4]
- B7L28_04840: DNA ligase (NAD(+)) LigA [K01972; EC 6.5.1.2]
